Organism: Picea abies

Inferred computationally, by protein orthology, from the curated rice pathway; names of forms and residue numbers follow that pathway's proteins.

Steps:

Step 1. coumarinic acid-beta-D-glucoside+H2O->coumarinate+beta-D-glucose
Inputs: coumarinic acid-beta-D-glucoside + H2O
Outputs: coumarinate + beta-D-glucose
Takes place in: cytosol
Enzyme or catalyst: Homologues of Os3bglu7 - beta-glucosidase (LOC_OS03G49600.1), beta-glucosidase activity (EC 3.2.1.21)
Where:
  coumarinic acid-beta-D-glucoside = 2-(beta-D-glucosyloxy)-cis-cinnamic acid
  coumarinate = 2-(beta-D-glucosyloxy)-cis-cinnamate
  beta-D-glucose = D-glucopyranose
  Homologues of Os3bglu7 - beta-glucosidase (LOC_OS03G49600.1) = any of MA_483593g0010, MA_8849054g0010, MA_10426205g0010, MA_10426536g0010, MA_10394370g0010, MA_119005g0010, MA_10344118g0010, MA_70066g0010, MA_48585g0010, MA_82706g0010, MA_101776g0010, MA_488148g0010

Genes (12): MA_101776g0010, MA_10344118g0010, MA_10394370g0010, MA_10426205g0010, MA_10426536g0010, MA_119005g0010, MA_483593g0010, MA_48585g0010, MA_488148g0010, MA_70066g0010, MA_82706g0010, MA_8849054g0010

These steps make up the pathway: Coumarin biosynthesis (via 2-coumarate)
Plant Reactome R-PAB-1119284; GO: coumarin biosynthetic process (GO:0009805)

Part of: Secondary metabolism